Protein homeostasis > autophagy > nucleation complexes > phosphatidylinositol 3-kinase component VPS34/PI3K
Chenopodium quinoa, MapMan bin assignment (MapMan store resource 546)

Identifier: 19.3.2.1
Parent bin: Protein homeostasis > autophagy > nucleation complexes

Genes assigned to this bin (2):
- aur62005396-ra
- aur62014058-ra
